Organism: Salvia bowleyana
Source: MapMan bin assignment (PLAZA 5.0)

Genes assigned to this bin (5):
SalBow1G6640, SalBow3G3045, SalBow5G2899, SalBow5G5471, SalBow7G2606

MapMan bin: Cell cycle organisation > organelle division > mitochondrion and peroxisome division > peroxisomal fission factor (PEX11)
Identifier: 13.6.2.5
Parent bin: Cell cycle organisation > organelle division > mitochondrion and peroxisome division
